One subsystem of Gut microbiome atlas model msp_0723, a genome-scale metabolic model of unclassified Clostridiales 5 (metagenomic species pangenome msp_0723): 4 reactions.
The model file names no subsystems; reactions are grouped by the subsystem or pathway that their identifiers have in BiGG, VMH, KEGG or MetaCyc, so a group may be only a fragment of its pathway.

1. L-Leucine:2-oxoglutarate aminotransferase, EC 2.6.1.42, 2.6.1.6, 2.6.1.67
   2-Oxoglutarate + L-Leucine ⇌ L-Glutamate + 4MOP  (cytosol)

2. L-Valine:2-oxoglutarate aminotransferase, EC 2.6.1.42, 2.6.1.6
   2-Oxoglutarate + L-Valine ⇌ L-Glutamate + 3-Methyl-2-oxobutanoate  (cytosol)

3. L-Isoleucine:2-oxoglutarate aminotransferase, EC 2.6.1.42
   2-Oxoglutarate + L-Isoleucine ⇌ L-Glutamate + 3MOP  (cytosol)

4. (S)-Methylmalonate semialdehyde:NAD+ oxidoreductase, EC 1.2.1.3
   H2O + NAD + 3-Oxo-2-methylpropanoate → NADH + 2 H+ + Methylmalonate  (cytosol)

Subsystem: Valine, leucine and isoleucine degradation